Polypeptide chain elongation in Agrocybe pediades

Class: Protein biosynthesis. Proteins placed by automatic annotation (unreviewed entries).

Member. Genes: D9613_003306 (A0A8H4VNS1)
  ATP + H2O = ADP + phosphate + H(+) [RHEA:13065]
Other members. Genes: MEF1 (D9613_009446, A0A8H4VTE4)
